A KEGG organism pathway
Organism: Desulfomicrobium baculatum (Prokaryotes > Bacteria > Thermodesulfobacteriota > Desulfomicrobium)
Derived from the reference map by orthology, which does not show that the pathway is active here.

## Reactions
  L-Asparagine => L-Aspartate. L-Asparagine + H2O <=> L-Aspartate + Ammonia (R00485, EC 3.5.1.1). Catalysed by L-asparaginase: Dbac_3330.
  Glycine <=> L-Serine. 5,10-Methylenetetrahydrofolate + Glycine + H2O <=> Tetrahydrofolate + L-Serine (R00945, EC 2.1.2.1). Catalysed by glycine hydroxymethyltransferase: Dbac_0064.

## Compounds on the reference map, across all species
Ammonia; Glycine; L-Aspartate; L-Serine; L-Phenylalanine; L-Tyrosine; L-Cysteine; L-Asparagine; L-Valine; Glutamate; L-Isoleucine; Formamide; Mandelonitrile; Prunasin; Hydrogen cyanide; Alanine; Linamarin; 3-Cyano-L-alanine; Acetone cyanohydrin; N-Hydroxy-L-tyrosine; (E)-2-Methylpropanal oxime; (S)-4-Hydroxymandelonitrile; (E)-4-Hydroxyphenylacetaldoxime; Dhurrin; 3-Aminopropiononitrile; gamma-Glutamyl-beta-cyanoalanine; alpha-Aminopropiononitrile; gamma-Amino-gamma-cyanobutanoate; gamma-Glutamyl-beta-aminopropiononitrile; Amygdalin; Lotaustralin; N,N-Dihydroxy-L-tyrosine; Phenylacetonitrile; (Z)-Phenylacetaldehyde oxime; (2R)-2-Hydroxy-2-methylbutanenitrile; (E)-2-Methylbutanal oxime; N-Hydroxy-L-phenylalanine; (E)-Phenylacetaldoxime; N,N-Dihydroxy-L-phenylalanine; N-Hydroxy-L-isoleucine; N,N-Dihydroxy-L-isoleucine; (Z)-2-Methylbutanal oxime; N-Hydroxy-L-valine; N,N-Dihydroxy-L-valine; (Z)-2-Methylpropanal oxime

This pathway is Cyanoamino acid metabolism - Desulfomicrobium baculatum.
KEGG pathway dba00460
Class: Metabolism > Metabolism of other amino acids

## Related pathways
  Alanine, aspartate and glutamate metabolism; Glycine, serine and threonine metabolism; Cysteine and methionine metabolism; Valine, leucine and isoleucine biosynthesis; Tyrosine metabolism; Phenylalanine metabolism; beta-Alanine metabolism; Selenocompound metabolism; D-Amino acid metabolism; Glutathione metabolism; Nitrogen metabolism
